A KEGG organism pathway
Organism: Lysinibacillus pakistanensis (Prokaryotes > Bacteria > Bacilli > Lysinibacillus)
The steps and any description are KEGG's general ones. This genome's genes are matched to them by orthology.

[Genes]
* mutS (GDS87_05845): DNA mismatch repair protein MutS [K03555]
* GDS87_09220: endonuclease MutS2 [K07456]
* GDS87_17670: endonuclease MutS2 [K07456]
* mutL (GDS87_05850): DNA mismatch repair endonuclease MutL [K03572]
* GDS87_06785: restriction endonuclease [K03573]
* GDS87_02160: AAA family ATPase [K03657; EC 5.6.2.4]
* GDS87_22860: hypothetical protein [K03657; EC 5.6.2.4]
* GDS87_23830: AAA family ATPase [K03657; EC 5.6.2.4]
* GDS87_15160: exodeoxyribonuclease VII large subunit [K03601; EC 3.1.11.6]
* xseB (GDS87_15155): exodeoxyribonuclease VII small subunit [K03602; EC 3.1.11.6]
* recJ (GDS87_16900): single-stranded-DNA-specific exonuclease RecJ [K07462; EC 3.1.-.-]
* ssb (GDS87_03035): single-stranded DNA-binding protein [K03111]
* ssb (GDS87_24230): single-stranded DNA-binding protein [K03111]
* dnaE (GDS87_17995): DNA polymerase III subunit alpha [K02337; EC 2.7.7.7]
* GDS87_05540: PolC-type DNA polymerase III [K03763; EC 2.7.7.7]
* dnaN (GDS87_00010): DNA polymerase III subunit beta [K02338; EC 2.7.7.7]
* dnaX (GDS87_00220): DNA polymerase III subunit gamma/tau [K02343; EC 2.7.7.7]
* holA (GDS87_16490): DNA polymerase III subunit delta [K02340; EC 2.7.7.7]
* holB (GDS87_00295): DNA polymerase III subunit delta' [K02341; EC 2.7.7.7]
* ligA (GDS87_21200): NAD-dependent DNA ligase LigA [K01972; EC 6.5.1.2]

The pathway described above: Mismatch repair - Lysinibacillus pakistanensis
KEGG pathway lpak03430
Class: Genetic Information Processing > Replication and repair
